1,3-β-D-glucan biosynthesis

Organism: Cicer arietinum ICC4958
Source: Carietinum_icc4958Cyc enzyme list, placed on PMN pathways by enzyme name (computationally predicted pathway/genome database)

Identifier: PWY-6773
Synonyms: callose biosynthesis
Pathway class: Polysaccharide Biosynthesis
Evidence in the reference record: computational

Summary (from the reference record of this pathway):
Cell walls of higher plants contain callose, which is a linear homopolysaccharide made up a 1,3-β-D-glucan with β-1,6 branches. Callose plays an important role in many processes associated with plant development and in response to environmental stimuli in the form of abiotic and biotic stresses. Callose is also a transitory component of cell plate involved in the formation of new walls during cell division. It is a structural component of plasmodesmatal canals, and is also found in developing cell walls of fibre cells and cotton seed hairs [PMID 19410266]. The source for the sugar units for callose biosynthesis is UDP-D-glucose, and the main enzyme in callose biosynthesis is callose synthase. The molecular mechanism underlying callose biosynthesis is still poorly understood. Molecular studies have revealed a set of genes in Arabidopsis genome that catalyze and degrade callose [PMID 19286936]. 12 glucan synthase like (GSL) genes appear to be involved in male gametogenesis in Arabidopsis [PMID 18315544]. Two genes, GSL1 and GSL5, are also known to play a role in pollen development and fertility [PMID 16021399]. Callose is degraded by β-1,3-glucanases [PMID 11785931]. See [PMID 19816126] for a review.

Reactions in order:
1. UDP-α-D-glucose + a 1,3-β-D-glucan => a 1,3-β-D-glucan + UDP (EC 2.4.1.34; 13-BETA-GLUCAN-SYNTHASE-RXN)
   enzyme: callose synthase, encoded by Ca_05850, Ca_14221, Ca_00607, Ca_25239, Ca_01601, Ca_01742, Ca_02030, Ca_02032, Ca_15840, Ca_02703, Ca_17176, Ca_11887, Ca_12154, Ca_22643, Ca_22644, Ca_12664

Genes (16): Ca_05850, Ca_14221, Ca_00607, Ca_25239, Ca_01601, Ca_01742, Ca_02030, Ca_02032, Ca_15840, Ca_02703, Ca_17176, Ca_11887, Ca_12154, Ca_22643, Ca_22644, Ca_12664
